Phosphatidylglycerol biosynthesis in Pasteurella felis

Class: Phospholipid metabolism. Proteins placed by automatic annotation (unreviewed entries).

Sub-pathway: phosphatidylglycerol from CDP-diacylglycerol
Step 2 of 2: phosphatidylglycerophosphatase (EC 3.1.3.27). Genes: B0188_07745 (A0A1T0AXQ9)
  a 1,2-diacyl-sn-glycero-3-phospho-(1'-sn-glycero-3'-phosphate) + H2O = a 1,2-diacyl-sn-glycero-3-phospho-(1'-sn-glycerol) + phosphate [RHEA:33751]
